Pathway: Kennedy's disease pathway
Species: Sus scrofa
Database: Rat Genome Database Pathway Ontology annotations
Description: An inherited neurodegenerative disease caused by an expanded polyglutamine (polyQ) tract. Various pathways are disrupted and contribute to the manifestation of the condition.
Identifier: PW:0000172
Synonyms: Kennedy disease pathway; spinal bulbar muscular atrophy pathway; spinobulbar muscular atrophy disease pathway; spinobulbar muscular atrophy pathway; X-Linked Bulbo-Spinal Atrophy pathway; X-linked Spinal and Bulbar Muscular Atrophy pathway
Parent terms: is a polyglutamine repeat pathway
Evidence codes: ISO sequence orthology

Genes annotated directly (1):
- AR (androgen receptor): ISO PMID:12372281
